7998 (GEMsforTrophicLevels): Biopterin metabolism
Organism: Ictalurus punctatus
25 reactions and 11 genes.

1. HMR_4160, EC 3.5.4.16
   GTP + H2O => 6-[(1S,2R)-1,2-dihydroxy-3-triphosphooxypropyl]-7,8-dihydropterin + formate + H+  (cytosol)
   Genes: ENSIPUG00000006051
   Evidence: PMID 10727395

2. 2-Amino-4-Hydroxy-6- (Erythro-1, 2, 3-Trihydroxypropyl) Dihydropteridine Triphosphate Phosphohydrolase (Alkaline Optimum) (HMR_4816), EC 3.1.3.1
   6-[(1S,2R)-1,2-dihydroxy-3-triphosphooxypropyl]-7,8-dihydropterin + 3 H2O => dihydroneopterin + 2 H+ + 3 Pi  (cytosol)
   Genes: ENSIPUG00000013180 or ENSIPUG00000024465
   Evidence: PMID 1730777

3. HMR_4817, EC 3.5.4.16
   2,5-diamino-6-(5-triphosphoryl-3,4-trihydroxy-2-oxopentyl)-amino-4-oxopyrimidine <=> 6-[(1S,2R)-1,2-dihydroxy-3-triphosphooxypropyl]-7,8-dihydropterin + H2O  (cytosol)
   Genes: ENSIPUG00000006051
   Evidence: PMID 10727395

4. HMR_4833, EC 3.5.4.16
   2,5-diaminopyrimidine nucleoside triphosphate + formate + H+ <=> formamidopyrimidine nucleoside triphosphate + H2O  (cytosol)
   Genes: ENSIPUG00000006051
   Evidence: PMID 10727395

5. HMR_4162, EC 3.5.4.16
   GTP + H2O => 6-[(1S,2R)-1,2-dihydroxy-3-triphosphooxypropyl]-7,8-dihydropterin + formate + H+  (nucleus)
   Genes: ENSIPUG00000006051
   Evidence: PMID 10727395

6. HMR_4818, EC 3.5.4.16
   2,5-diamino-6-(5-triphosphoryl-3,4-trihydroxy-2-oxopentyl)-amino-4-oxopyrimidine <=> 6-[(1S,2R)-1,2-dihydroxy-3-triphosphooxypropyl]-7,8-dihydropterin + H2O  (nucleus)
   Genes: ENSIPUG00000006051
   Evidence: PMID 10727395

7. HMR_4834, EC 3.5.4.16
   2,5-diaminopyrimidine nucleoside triphosphate + formate + H+ <=> formamidopyrimidine nucleoside triphosphate + H2O  (nucleus)
   Genes: ENSIPUG00000006051
   Evidence: PMID 10727395

8. HMR_4165, EC 1.1.1.153
   6-pyruvoyltetrahydropterin + 2 H+ + 2 NADPH <=> 2 NADP+ + tetrahydrobiopterin  (cytosol)
   Genes: ENSIPUG00000015366

9. HMR_4523, EC 1.5.1.34
   dihydrobiopterin + H+ + NADPH <=> NADP+ + tetrahydrobiopterin  (cytosol)
   Genes: ENSIPUG00000003819 or ENSIPUG00000017094
   Evidence: PMID 7317032

10. L-Tryptophan, Tetrahydrobiopterin:Oxygen Oxidoreductase (5-Hydroxylating) (r0403), EC 1.14.16.4
   O2 + tetrahydrobiopterin + tryptophan => 5-hydroxy-L-tryptophan + dihydrobiopterin + H2O  (cytosol)
   Genes: ENSIPUG00000010464 or ENSIPUG00000018783 or ENSIPUG00000019013

11. HMR_8740
   5-methyl-THF + dihydrobiopterin => 5,10-methylene-THF + H+ + tetrahydrobiopterin  (cytosol)

12. HMR_4166, EC 1.1.1.153, 1.1.1.220
   6-pyruvoyltetrahydropterin + H+ + NADPH => 6-lactoyl-5,6,7,8-tetrahydropterin + NADP+  (cytosol)
   Genes: ENSIPUG00000015366
   Evidence: PMID 1883349, 2511841

13. HMR_4167, EC 1.1.1.153
   6-lactoyl-5,6,7,8-tetrahydropterin + H+ + NADPH => NADP+ + tetrahydrobiopterin  (cytosol)
   Genes: ENSIPUG00000015366
   Evidence: PMID 1883349

14. HMR_4169, EC 3.5.4.16
   GTP + H2O => formamidopyrimidine nucleoside triphosphate  (cytosol)
   Genes: ENSIPUG00000006051
   Evidence: PMID 10727395

15. HMR_4170, EC 3.5.4.16
   GTP + H2O => formamidopyrimidine nucleoside triphosphate  (nucleus)
   Genes: ENSIPUG00000006051
   Evidence: PMID 10727395

16. HMR_4539, EC 4.2.1.96
   4alpha-hydroxytetrahydrobiopterin <=> H2O + O2-4a-cyclic-tetrahydrobiopterin  (cytosol)
   Genes: ENSIPUG00000019242 or ENSIPUG00000021570
   Evidence: PMID 10727395, 8921004

17. HMR_4541, EC 4.2.1.96
   O2-4a-cyclic-tetrahydrobiopterin <=> quinonoid dihydrobiopterin  (cytosol)
   Genes: ENSIPUG00000019242 or ENSIPUG00000021570

18. HMR_4543, EC 4.2.1.96
   4alpha-hydroxytetrahydrobiopterin <=> H2O + quinonoid dihydrobiopterin  (cytosol)
   Genes: ENSIPUG00000019242 or ENSIPUG00000021570
   Evidence: PMID 1988938, 1355046, 10727395

19. HMR_4540, EC 4.2.1.96
   4alpha-hydroxytetrahydrobiopterin <=> H2O + O2-4a-cyclic-tetrahydrobiopterin  (nucleus)
   Genes: ENSIPUG00000019242 or ENSIPUG00000021570
   Evidence: PMID 10727395, 8921004

20. HMR_4542, EC 4.2.1.96
   O2-4a-cyclic-tetrahydrobiopterin <=> quinonoid dihydrobiopterin  (nucleus)
   Genes: ENSIPUG00000019242 or ENSIPUG00000021570
   Evidence: PMID 8921004

21. HMR_4544, EC 4.2.1.96
   4alpha-hydroxytetrahydrobiopterin <=> H2O + quinonoid dihydrobiopterin  (nucleus)
   Genes: ENSIPUG00000019242 or ENSIPUG00000021570
   Evidence: PMID 1988938, 1355046, 10727395

22. HMR_4835, EC 3.5.4.16
   2,5-diamino-6-(5-triphosphoryl-3,4-trihydroxy-2-oxopentyl)-amino-4-oxopyrimidine <=> 2,5-diaminopyrimidine nucleoside triphosphate  (cytosol)
   Genes: ENSIPUG00000006051
   Evidence: PMID 10727395

23. HMR_4836, EC 3.5.4.16
   2,5-diamino-6-(5-triphosphoryl-3,4-trihydroxy-2-oxopentyl)-amino-4-oxopyrimidine <=> 2,5-diaminopyrimidine nucleoside triphosphate  (nucleus)
   Genes: ENSIPUG00000006051
   Evidence: PMID 10727395

24. HMR_8538, EC 4.2.1.96
   4alpha-hydroxytetrahydrobiopterin => dihydrobiopterin + H2O  (cytosol)
   Genes: ENSIPUG00000019242 or ENSIPUG00000021570

25. HMR_8739, EC 1.1.1.153
   6-pyruvoyltetrahydropterin + 2 H+ + 2 NADPH => 2 NADP+ + tetrahydrobiopterin  (nucleus)
   Genes: ENSIPUG00000015366

Genes: ENSIPUG00000006051, ENSIPUG00000015366, ENSIPUG00000003819, ENSIPUG00000017094, ENSIPUG00000019242, ENSIPUG00000021570, ENSIPUG00000013180, ENSIPUG00000024465, ENSIPUG00000010464, ENSIPUG00000018783, ENSIPUG00000019013